Organism: Amborella trichopoda
Source: MapMan bin assignment (PLAZA 5.0)

Genes assigned to this bin (1):
- ATR0594G240

MapMan bin: DNA damage response > nucleotide excision repair (NER) > global genome nucleotide excision repair (GG-NER) > UV-damaged DNA-binding protein (UV-DDB) heterodimer > ubiquitination complex adapter component DDB1
Identifier: 14.6.1.3.1
Parent bin: DNA damage response > nucleotide excision repair (NER) > global genome nucleotide excision repair (GG-NER) > UV-damaged DNA-binding protein (UV-DDB) heterodimer
